Organism: Rattus norvegicus (translated from human by orthology)

Regulation collected from pathway and interaction resources:
- Phosphorylation at Ser730 by Prkaca [SIGNOR; PMID 10898738]; Prkaca [HPRD, KEA, PhosphoSite, SIGNOR, phosphoELM; PMID 10898738]; Prkx [HPRD, PhosphoSite, phosphoELM]

Target: Cul5
Identifier: Q9JJ31
Protein name: Cullin-5